4 hydroxyphenylacetate catabolism in Corynebacterium singulare IBS B52218
Subsystem of EMBL GEMs Corynebacterium singulare IBS B52218, a genome-scale metabolic model of Corynebacterium singulare IBS B52218. It holds 5 reactions and 2 genes.
The model file names no subsystems; reactions are grouped by the subsystem or pathway that their identifiers have in BiGG, VMH, KEGG or MetaCyc, so a group may be only a fragment of its pathway.

- Flavin adenine dinucleotide reduced + O2 + 4-Hydroxyphenylacetate → Flavin adenine dinucleotide oxidized + H2O + 3-4-Dihydroxyphenylacetate in the cytosol. 4 hydroxyphenylacetate 3 monooxygenase FADH2 (EC 1.14.14.9), encoded by WP_042530900.1.
- O2 + 3-4-Dihydroxyphenylacetate → H+ + 2-Hydroxy-5-carboxymethylmuconate-Semialdehyde in the cytosol. 3 4 dihydroxyphenylacetate 2 3 dioxygenase (EC 1.13.11.15), no gene assigned.
- H+ + 5-Carboxy-2-oxohept-3-enedioate → CO2 + 2-Hydroxyhepta-2-4-dienedioate in the cytosol. 5 carboxy 2 oxohept 3 enedioate decarboxylation, encoded by WP_042530155.1.
- H2O + 2-Hydroxyhepta-2-4-dienedioate → 4-Hydroxy-2-ketopimelate in the cytosol. 2hh24dd hydratase, no gene assigned.
- 4-Hydroxy-2-ketopimelate → Pyruvate + Succinic semialdehyde in the cytosol. 4h2kpi Lyase (EC 4.1.2.52), no gene assigned.

Genes: WP_042530900.1, WP_042530155.1